Vesicle trafficking > post-Golgi trafficking > target membrane fusion > regulation > regulatory protein (TMS)
Petunia axillaris, MapMan bin assignment (PLAZA 5.0)

Identifier: 22.3.5.2.3
Parent bin: Vesicle trafficking > post-Golgi trafficking > target membrane fusion > regulation

Genes assigned to this bin (3):
- Peaxi162Scf00170g00123
- Peaxi162Scf01051g00145
- Peaxi162Scf00284g01044
